EMBL GEMs Gramella flava JLT2011: Glyoxylate Metabolism
Organism: Gramella flava JLT2011
3 reactions and 2 genes.
The model file names no subsystems; reactions are grouped by the subsystem or pathway that their identifiers have in BiGG, VMH, KEGG or MetaCyc, so a group may be only a fragment of its pathway.

reaction | equation | compartment | EC | gene rule | PMID
GLYCK: Glycerate kinase | ATP + (R)-Glycerate -> 3-Phospho-D-glycerate + ADP + H+ | cytosol | 2.7.1.31 | - | -
GLYCLTDx: Glycolate dehydrogenase (NAD) | Glyoxylate + H+ + Nicotinamide adenine dinucleotide - reduced -> Glycolate + Nicotinamide adenine dinucleotide | cytosol | 1.1.1.79 | WP_083644548.1 or WP_083645570.1 | -
GLYCLTDy: Glycolate dehydrogenase (NADP) | Glyoxylate + H+ + Nicotinamide adenine dinucleotide phosphate - reduced -> Glycolate + Nicotinamide adenine dinucleotide phosphate | cytosol | 1.1.1.79 | WP_083644548.1 | -

Genes: WP_083644548.1, WP_083645570.1